Anaplerotic Reactions in Pseudomonas pohangensis DSM 17875
Subsystem of EMBL GEMs Pseudomonas pohangensis DSM 17875, a genome-scale metabolic model of Pseudomonas pohangensis DSM 17875. It holds 5 reactions and 5 genes.
The model file names no subsystems; reactions are grouped by the subsystem or pathway that their identifiers have in BiGG, VMH, KEGG or MetaCyc, so a group may be only a fragment of its pathway.

1. Malate synthase, EC 2.3.3.9
   Acetyl-CoA + Glyoxylate + H2O → Coenzyme A + H+ + L-Malate  (cytosol)
   Genes: WP_090196886.1

2. Malic enzyme (NAD), EC 1.1.1.39
   L-Malate + Nicotinamide adenine dinucleotide → CO2 + Nicotinamide adenine dinucleotide - reduced + Pyruvate  (cytosol)
   Genes: WP_090196807.1

3. Inorganic diphosphatase, EC 3.6.1.1
   H2O + Diphosphate → H+ + 2 Phosphate  (cytosol)
   Genes: WP_090196240.1

4. Phosphoenolpyruvate carboxylase, EC 4.1.1.31
   CO2 + H2O + Phosphoenolpyruvate → H+ + Oxaloacetate + Phosphate  (cytosol)
   Genes: WP_090195911.1

5. Phosphoenolpyruvate carboxykinase, EC 4.1.1.49
   ATP + Oxaloacetate → ADP + CO2 + Phosphoenolpyruvate  (cytosol)
   Genes: WP_090197342.1